Lysosome - Strigops habroptila (Kakapo)
KEGG pathway shab04142
Organism: Strigops habroptila (Kakapo) (Eukaryotes > Animals > Birds > Psittaciformes)
Projected from a reference pathway through KEGG orthologs, so not all of it need apply to this organism.
Class: Cellular Processes > Transport and catabolism

## Genes
* PIKFYVE (115608742): 1-phosphatidylinositol-3-phosphate 5-kinase [K00921; EC 2.7.1.150]
* PPT1 (115616135): palmitoyl-protein thioesterase 1 isoform X1 [K01074; EC 3.1.2.22]
* NAGPA (115606036): N-acetylglucosamine-1-phosphodiester alpha-N-acetylglucosaminidase [K01125; EC 3.1.4.45]
* GALNS (115619566): N-acetylgalactosamine-6-sulfatase [K01132; EC 3.1.6.4]
* ARSA (115601754): arylsulfatase A [K01134; EC 3.1.6.8]
* ARSB (115600825): arylsulfatase B [K01135; EC 3.1.6.12]
* IDS (115612596): iduronate 2-sulfatase [K01136; EC 3.1.6.13]
* GNS (115605209): N-acetylglucosamine-6-sulfatase [K01137; EC 3.1.6.14]
* DNASE2B (115611454): deoxyribonuclease II [K01158; EC 3.1.22.1]
* NEU1 (115602811): sialidase-1 [K01186; EC 3.2.1.18]
* GLA (115612608): alpha-galactosidase A [K01189; EC 3.2.1.22]
* MANBA (115610511): beta-mannosidase [K01192; EC 3.2.1.25]
* GUSB (115602108): beta-glucuronidase [K01195; EC 3.2.1.31]
* HYAL4 (115604822): LOW QUALITY PROTEIN: hyaluronidase-4 [K01197; EC 3.2.1.35]
* 115605247: hyaluronidase-1-like [K01197; EC 3.2.1.35]
* SPAM1 (115605380): hyaluronidase PH-20 [K01197; EC 3.2.1.35]
* 115614719: hyaluronidase-2-like [K01197; EC 3.2.1.35]
* 115614729: hyaluronidase-1-like isoform X1 [K01197; EC 3.2.1.35]
* 115602489: lysosomal acid glucosylceramidase-like [K01201; EC 3.2.1.45]
* 115602548: lysosomal acid glucosylceramidase-like [K01201; EC 3.2.1.45]
* GALC (115606595): galactosylceramidase [K01202; EC 3.2.1.46]
* NAGA (115605354): alpha-N-acetylgalactosaminidase [K01204; EC 3.2.1.49]
* NAGLU (115617608): alpha-N-acetylglucosaminidase [K01205; EC 3.2.1.50]
* FUCA2 (115613485): plasma alpha-L-fucosidase [K01206; EC 3.2.1.51]
* FUCA1 (115616142): tissue alpha-L-fucosidase [K01206; EC 3.2.1.51]
* IDUA (115619883): L-iduronidase [K01217; EC 3.2.1.76]
* CTSC (115604083): dipeptidyl peptidase 1 [K01275; EC 3.4.14.1]
* TPP1 (115602342): tripeptidyl-peptidase 1 isoform X1 [K01279; EC 3.4.14.9]
* 115618310: mast cell protease 1A-like [K01319; EC 3.4.21.20]
* CTSB (115610072): cathepsin B [K01363; EC 3.4.22.1]
* CTSL (115601332): cathepsin L [K01365; EC 3.4.22.15]
* 115618276: cathepsin L [K01365; EC 3.4.22.15]
* CTSH (115612955): cathepsin H [K01366; EC 3.4.22.16]
* CTSS (115602671): cathepsin S [K01368; EC 3.4.22.27]
* LGMN (115606235): legumain [K01369; EC 3.4.22.34]
* CTSK (115602670): cathepsin K [K01371; EC 3.4.22.38]
* 115602894: LOW QUALITY PROTEIN: cathepsin D-like [K01379; EC 3.4.23.5]
* CTSD (115607560): cathepsin D [K01379; EC 3.4.23.5]
* CTSE (115602365): cathepsin E [K01382; EC 3.4.23.34]
* 115604680: cathepsin E [K01382; EC 3.4.23.34]
* AGA (115610611): N4-(beta-N-acetylglucosaminyl)-L-asparaginase [K01444; EC 3.5.1.26]
* SGSH (115616562): N-sulfoglucosamine sulfohydrolase [K01565; EC 3.10.1.1]
* ATP6V1H (115609051): V-type proton ATPase subunit H [K02144]
* ATP6V1A (115601664): V-type proton ATPase catalytic subunit A [K02145; EC 7.1.2.2]
* 115602633: V-type proton ATPase catalytic subunit A-like [K02145; EC 7.1.2.2]
* ATP6V0D1 (115601165): V-type proton ATPase subunit d 1 [K02146]
* ATP6V0D2 (115617187): V-type proton ATPase subunit d 2 [K02146]
* ATP6V1B1 (115610591): V-type proton ATPase subunit B, kidney isoform [K02147]
* ATP6V1B2 (115618361): V-type proton ATPase subunit B, brain isoform [K02147]
* ATP6V1C2 (115609499): V-type proton ATPase subunit C 2 isoform X1 [K02148]
* ATP6V1C1 (115618617): V-type proton ATPase subunit C 1 [K02148]
* ATP6V1D (115606300): V-type proton ATPase subunit D [K02149]
* ATP6V1E1 (115605763): V-type proton ATPase subunit E 1 isoform X1 [K02150]
* ATP6V1F (115602889): V-type proton ATPase subunit F [K02151]
* ATP6V1G3 (115611200): V-type proton ATPase subunit G 3 [K02152]
* ATP6V1G1 (115617195): V-type proton ATPase subunit G 1 [K02152]
* 115608018: V-type proton ATPase subunit e 2 [K02153]
* ATP6V0A4 (115604987): V-type proton ATPase 116 kDa subunit a [K02154]
* TCIRG1 (115606946): V-type proton ATPase 116 kDa subunit a isoform X1 [K02154]
* ATP6V0A2 (115614949): V-type proton ATPase 116 kDa subunit a isoform X1 [K02154]
* ATP6V0A1 (115617606): V-type proton ATPase 116 kDa subunit a isoform X1 [K02154]
* ATP6V0C (115607207): V-type proton ATPase 16 kDa proteolipid subunit [K02155]
* ATP6V0B (115611896): V-type proton ATPase 21 kDa proteolipid subunit [K03661]
* ATP6AP1 (115602862): V-type proton ATPase subunit S1 [K03662]
* 115605405: V-type proton ATPase subunit S1-like isoform X1 [K03662]
* LAMTOR3 (115611048): ragulator complex protein LAMTOR3 [K04370]
* CLTA (115601191): clathrin light chain A isoform X1 [K04644]
* CLTB (115615576): clathrin light chain B [K04645]
* CLTC (115601960): clathrin heavy chain 1 [K04646]
* CLTCL1 (115614230): clathrin heavy chain 2 isoform X1 [K04646]
* MCOLN1 (115603554): mucolipin 1 [K04992]
* MCOLN2 (115611826): mucolipin 2 [K04993]
* MCOLN3 (115611519): mucolipin 3 [K04994]
* CLCN7 (115606794): chloride channel 7 [K05016]
* TLR3 (115610386): toll-like receptor 3 isoform X1 [K05401]
* TLR7 (115603144): toll-like receptor 7 [K05404]
* ABCA2 (115616973): ATP-binding cassette sub-family A member 2 isoform X1 [K05642]
* ABCA5 (115616632): ATP-binding cassette sub-family A member 5 [K05648]
* ABCB9 (115614929): ATP-binding cassette sub-family B member 9 isoform X1 [K05656]
* PLA2G15 (115619750): group XV phospholipase A2 [K06129; EC 3.1.1.5]
* CD63 (115618637): CD63 antigen [K06497]
* LAMP1 (115604554): lysosome-associated membrane glycoprotein 1 isoform X1 [K06528]
* LAMP2 (115613344): lysosome-associated membrane glycoprotein 2 isoform X1 [K06528]
* CD164 (115609483): CD164 antigen [K06546]
* LAMP3 (115612283): lysosomal-associated membrane protein 3 [K06562]
* IGF2R (115613469): cation-independent mannose-6-phosphate receptor isoform X2 [K06564]
* MTOR (115617569): serine/threonine-protein kinase mTOR isoform X1 [K07203; EC 2.7.11.1]
* RPTOR (115616683): regulatory associated protein of mTOR [K07204]
* RAB7A (115614340): ras-related protein Rab-7a [K07897; EC 3.6.5.2]
* ARL8A (115602276): ADP-ribosylation factor-like protein 8A [K07955]
* 115605379: ADP-ribosylation factor-like protein 8B [K07955]
* ARL8B (115614274): ADP-ribosylation factor-like protein 8B [K07955]
* SLC2A6 (115617133): solute carrier family 2, facilitated glucose transporter member 6 [K08144]
* GNPTAB (115604748): UDP-N-acetylglucosamine-lysosomal-enzyme [K08239; EC 2.7.8.17]
* MLST8 (115606306): target of rapamycin complex subunit LST8 [K08266]
* BLOC1S4 (115610049): biogenesis of lysosome-related organelles complex 1 subunit 4 [K08366]
* STX17 (115618386): syntaxin 17 [K08491]
* SNAP29 (115614231): synaptosomal-associated protein 29 [K08509]
* VAMP7 (115612643): vesicle-associated membrane protein 7 [K08515]
* CTSZ (115615076): cathepsin X [K08568; EC 3.4.18.1]
* TFE3 (115602850): transcription factor E3 [K09105]
* GNPTG (115607170): N-acetylglucosamine-1-phosphate transferase, gamma subunit [K10087]
* M6PR (115605820): cation-dependent mannose-6-phosphate receptor [K10089]
* HGSNAT (115610316): heparan-alpha-glucosaminide N-acetyltransferase [K10532; EC 2.3.1.78]
* TELO2 (115606607): telomere length regulation protein TEL2 homolog isoform X1 [K11137]
* AP2A2 (115606572): AP-2 complex subunit alpha-2 isoform X1 [K11824]
* AP2B1 (115601807): AP-2 complex subunit beta-1 [K11825]
* AP2M1 (115612156): AP-2 complex subunit mu-1 [K11826]
* AP2S1 (115603250): AP-2 complex subunit sigma-1 [K11827]
* SLC17A5 (115609552): sialin isoform X1 [K12301]
* ENTPD4 (115618471): ectonucleoside triphosphate diphosphohydrolase 4 isoform X1 [K12305; EC 3.6.1.6]
* MFSD8 (115605771): major facilitator superfamily domain-containing protein 8 isoform X1 [K12307]
* GLB1 (115619925): beta-galactosidase [K12309; EC 3.2.1.23]
* CTBS (115611450): di-N-acetylchitobiase [K12310; EC 3.2.1.-]
* MAN2B1 (115603569): lysosomal alpha-mannosidase [K12311; EC 3.2.1.24]
* 115606194: lysosomal alpha-glucosidase-like isoform X1 [K12316; EC 3.2.1.20]
* GAA (115616551): lysosomal alpha-glucosidase [K12316; EC 3.2.1.20]
* SLC11A1 (115608936): natural resistance-associated macrophage protein 1 [K12347]
* ASAH1 (115610330): acid ceramidase isoform X1 [K12348; EC 3.5.1.23]
* CLN6 (115612721): ceroid-lipofuscinosis neuronal protein 6 [K12359]
* CLN8 (115609773): ceroid-lipofuscinosis neuronal protein 8 [K12360]
* HEXB (115600992): hexosaminidase [K12373; EC 3.2.1.52]
* HEXA (115612422): hexosaminidase [K12373; EC 3.2.1.52]
* PSAP (115608990): prosaposin isoform X1 [K12382]
* 115608991: prosaposin-like isoform X1 [K12382]
* GM2A (115615462): ganglioside GM2 activator [K12383]
* SCARB2 (115610613): lysosome membrane protein 2 [K12384]
* NPC1 (115616481): NPC intracellular cholesterol transporter 1 [K12385]
* CTNS (115602072): cystinosin isoform X1 [K12386]
* LAPTM4A (115609292): lysosomal-associated transmembrane protein [K12387]
* LAPTM4B (115611419): lysosomal-associated transmembrane protein [K12387]
* LAPTM5 (115615957): lysosomal-associated transmembrane protein [K12387]
* SORT1 (115602182): sortilin [K12388]
* CLN3 (115602944): battenin [K12389]
* CLN5 (115603832): ceroid-lipofuscinosis neuronal protein 5 [K12390]
* 115618947: AP-1 complex subunit gamma-1 [K12391]
* AP1G1 (115619693): AP-1 complex subunit gamma-1 [K12391]
* AP1B1 (115614094): AP-1 complex subunit beta-1 [K12392]
* AP1M2 (115603426): AP-1 complex subunit mu [K12393]
* AP1M1 (115618347): AP-1 complex subunit mu [K12393]
* AP1S3 (115612148): AP-1 complex subunit sigma-3 [K12395]
* AP3D1 (115618065): AP-3 complex subunit delta [K12396]
* AP3B2 (115612558): AP-3 complex subunit beta [K12397]
* AP3B1 (115619357): AP-3 complex subunit beta [K12397]
* AP3M1 (115609135): AP-3 complex subunit mu [K12398]
* AP3M2 (115618530): AP-3 complex subunit mu [K12398]
* AP3S1 (115600697): AP-3 complex subunit sigma [K12399]
* 115612948: AP-3 complex subunit sigma [K12399]
* AP4E1 (115612465): AP-4 complex subunit epsilon-1 [K12400]
* AP4B1 (115602448): AP-4 complex subunit beta-1 [K12401]
* AP4S1 (115607202): AP-4 complex subunit sigma-1 [K12403]
* GGA1 (115605079): ADP-ribosylation factor-binding protein GGA [K12404]
* GGA2 (115607262): ADP-ribosylation factor-binding protein GGA [K12404]
* GGA3 (115616468): ADP-ribosylation factor-binding protein GGA [K12404]
* CTSA (115615005): lysosomal protective protein isoform X1 [K13289; EC 3.4.16.5]
* NPC2 (115607057): NPC intracellular cholesterol transporter 2 [K13443]
* SUMF1 (115614360): formylglycine-generating enzyme [K13444; EC 1.8.3.7]
* TPCN2 (115607408): two pore calcium channel protein 2 [K14077]
* SLC36A4 (115604385): LOW QUALITY PROTEIN: proton-coupled amino acid transporter 4 [K14209]
* 115615460: proton-coupled amino acid transporter 1-like [K14209]
* ACP5 (115603383): tartrate-resistant acid phosphatase type 5 [K14379; EC 3.1.3.2]
* ACP2 (115606119): lysosomal acid phosphatase [K14410; EC 3.1.3.2]
* SLC15A4 (115614228): solute carrier family 15 member 4 [K14638]
* SLC38A9 (115601247): sodium-coupled neutral amino acid transporter 9 isoform X1 [K14995]
* SLC29A3 (115608907): equilibrative nucleoside transporter 3 isoform X1 [K15014]
* TFEB (115602440): transcription factor EB [K15590]
* 115612505: Ras-related GTP-binding protein A/B [K16185]
* RRAGD (115609384): Ras-related GTP-binding protein C/D [K16186]
* RRAGC (115615482): Ras-related GTP-binding protein C/D [K16186]
* LAMTOR5 (115602265): ragulator complex protein LAMTOR5 [K16344]
* BLOC1S2 (115609077): biogenesis of lysosome-related organelles complex 1 subunit 2 isoform X1 [K16750]
* TPCN1 (115614507): two pore calcium channel protein 1 [K16896]
* VPS26A (115608109): vacuolar protein sorting-associated protein 26A/B [K18466]
* VPS26B (115616333): vacuolar protein sorting-associated protein 26A/B [K18466]
* 115614061: vacuolar protein sorting-associated protein 29 [K18467]
* VPS29 (115614247): vacuolar protein sorting-associated protein 29 [K18467]
* VPS35 (115601274): vacuolar protein sorting-associated protein 35 [K18468]
* 115619217: vacuolar protein sorting-associated protein 35 [K18468]
* AP5S1 (115610752): AP-5 complex subunit sigma-1 [K19024]
* AP5Z1 (115606882): AP-5 complex subunit zeta-1 [K19025]
* SPG11 (115612758): spatacsin [K19026]
* ZFYVE26 (115606293): zinc finger FYVE domain-containing protein 26 [K19027]
* LITAF (115606455): lipopolysaccharide-induced tumor necrosis factor-alpha factor [K19363]
* VPS13C (115612857): vacuolar protein sorting-associated protein 13A/C [K19525]
* VPS13A (115619389): vacuolar protein sorting-associated protein 13A/C [K19525]
* SNAPIN (115602755): SNARE-associated protein Snapin [K20002]
* OSBPL1A (115614098): oxysterol-binding protein-related protein 1/2 [K20174]
* OSBPL2 (115615051): oxysterol-binding protein-related protein 1/2 [K20174]
* VPS11 (115616404): vacuolar protein sorting-associated protein 11 homolog [K20179]
* VPS16 (115610585): vacuolar protein sorting-associated protein 16 homolog [K20180]
* VPS18 (115606900): vacuolar protein sorting-associated protein 18 homolog isoform X1 [K20181]
* VPS33A (115614237): vacuolar protein sorting-associated protein 33A isoform X1 [K20182]
* VPS39 (115606493): vam6/Vps39-like protein isoform X1 [K20183]
* VPS41 (115612492): vacuolar protein sorting-associated protein 41 homolog [K20184]
* BLOC1S1 (115618648): biogenesis of lysosome-related organelles complex 1 subunit 1 [K20185]
* BLOC1S5 (115605246): biogenesis of lysosome-related organelles complex 1 subunit 5 [K20187]
* BLOC1S6 (115613099): biogenesis of lysosome-related organelles complex 1 subunit 6 [K20188]
* DTNBP1 (115616994): dysbindin [K20189]
* LAMTOR1 (115603636): ragulator complex protein LAMTOR1 [K20397]
* LAMTOR2 (115602600): ragulator complex protein LAMTOR2 [K20398]
* LAMTOR4 (115603202): ragulator complex protein LAMTOR4 [K20399]
* DEPTOR (115609668): DEP domain-containing mTOR-interacting protein [K20402]
* 115615338: DEP domain-containing mTOR-interacting protein [K20402]
* TTI1 (115615428): TELO2-interacting protein 1 homolog isoform X1 [K20403]
* OSBP (115606947): oxysterol-binding protein 1 [K20456]
* OSBPL6 (115607854): oxysterol-binding protein-related protein 3/6/7 [K20463]
* OSBPL3 (115614511): oxysterol-binding protein-related protein 3/6/7 [K20463]
* OSBPL7 (115617920): oxysterol-binding protein-related protein 3/6/7 [K20463]
* OSBPL5 (115607140): oxysterol-binding protein-related protein 5 isoform X1 [K20464]
* KXD1 (115618181): KxDL motif-containing protein 1 [K20818]
* BORCS5 (115605864): BLOC-1 related complex subunit 5 [K20819]
* BORCS6 (115610099): BLOC-1 related complex subunit 6 [K20820]
* BORCS7 (115608956): BLOC-1 related complex subunit 7 [K20821]
* BORCS8 (115618089): BLOC-1 related complex subunit 8 [K20822]
* SLC11A2 (115618749): natural resistance-associated macrophage protein 2 isoform X1 [K21398]
* FIG4 (115609491): phosphatidylinositol 3,5-bisphosphate 5-phosphatase [K22913; EC 3.1.3.-]
* PLEKHM1 (115617899): pleckstrin homology domain-containing family M member 1 [K23282]
* OSTM1 (115609736): osteopetrosis-associated transmembrane protein 1 (chloride channel 7 beta subunit) [K23863]
* DMXL1 (115601242): rabconnectin-3a [K24155]
* DMXL2 (115612632): rabconnectin-3a [K24155]
* ROGDI (115607688): protein rogdi [K24628]
* WDR7 (115603187): rabconnectin-3b [K24738]
* TMEM175 (115601360): endosomal/lysosomal potassium channel TMEM175 isoform X1 [K24915]
* NCOA7 (115609987): nuclear receptor coactivator 7 [K25442]
* LYSET (115606083): lysosomal enzyme trafficking factor [K26747]
* GPR155 (115608704): integral membrane protein GPR155 isoform X1 [K28455]
